Organism: Rattus norvegicus (translated from human by orthology)
Modification: phosphorylation

Substrates and sites (the sources may list a subunit or partner of the modifying enzyme):
Bad: Ser26 [SIGNOR; PMID 23332762]
Bcl10: Ser134 [PhosphoSite, REACH, SIGNOR, Sparser; PMID 17052756, 16818229]; Ser136 [PhosphoSite, SIGNOR; PMID 16818229]; Ser138 [PhosphoSite, SIGNOR; PMID 16818229]; Ser141 [PhosphoSite, SIGNOR; PMID 16818229]; Ser144 [PhosphoSite, SIGNOR; PMID 16818229]
Cyld: Ser415 [PhosphoSite, REACH, SIGNOR, Sparser; PMID 15870263, 19481526, 20347313, 24614225]; Ser419 [PhosphoSite, SIGNOR; PMID 24614225]
Dok1: Ser440 [PhosphoSite, RLIMS-P, SIGNOR, phosphoELM; PMID 15574499]; Ser443 [PhosphoSite, SIGNOR; PMID 15574499]
Fos: Ser308 [PhosphoSite]
Ikbkb: Ser177 [HPRD, PhosphoSite, RLIMS-P, phosphoELM; PMID 24611898]; Ser181 [HPRD, PhosphoSite, RLIMS-P, phosphoELM; PMID 24911653, 25195736]; Ser672 [HPRD, KEA, PhosphoSite, SIGNOR, phosphoELM; PMID 10195894, 18669648, 18691976, 19413330, 19651622, 19664994, 20068231]
Irs1: Ser265 [HPRD, KEA, PhosphoSite, SIGNOR, phosphoELM; PMID 12351658, 18077418, 19651622]; Ser302 [HPRD, KEA, PhosphoSite, REACH, SIGNOR, Sparser, phosphoELM; PMID 12351658, 14583092, 15199052, 16099428, 16129690, 19569009, 20953398, 23050932, 25472611, 25760026, 29767231]; Ser307 [HPRD, KEA, PhosphoSite, REACH, SIGNOR, Sparser, phosphoELM; PMID 10722755, 11606564, 12351658, 15199052, 15613682, 18443205, 24337154]; Ser336 [HPRD, KEA, PhosphoSite, SIGNOR, phosphoELM; PMID 12351658]; Ser522 [HPRD, KEA, PhosphoSite, SIGNOR, phosphoELM; PMID 12351658, 19651622]; Ser526 [HPRD, KEA, PhosphoSite, SIGNOR, phosphoELM; PMID 12351658, 19651622]
Irs2: Ser304 [HPRD, PhosphoSite, phosphoELM]; Ser574 [HPRD, PhosphoSite, phosphoELM]
Mavs: Ser442 [PhosphoSite]
Myc: Ser67 [PhosphoSite]; Ser71 [PhosphoSite]
Nfkbia: Ser32 [BEL-Large-Corpus, HPRD, KEA, PhosphoSite, REACH, Reactome, SIGNOR, Sparser, phosphoELM; PMID 10723127, 16319058, 8601309, 9214631, 9721103, 10398585, 12138192, 12403772, 16007147, 7796813, 8657102, 10882136, 11815618, 11858955, 11923072, 14751757, 15210742, 17322026, 17615396, 17693123, 18657515, 20001801, 21490922, 22579987, 22953243, 23328071, 23707515, 23970940, 24386391, 24586253, 24911653, 25082354, 25133483, 25753787, 27682876, 28086098, 28107677, 29139553, 33348917, 33375283, 33838472, 9346241, 9632633, 9689078]; Ser36 [HPRD, KEA, NCI-PID, PhosphoSite, REACH, RLIMS-P, Reactome, SIGNOR, Sparser, phosphoELM; PMID 10398585, 10421793, 10783893, 12138192, 12403772, 16007147, 7796813, 8601309, 8657102, 9721103, 10527519, 10882136, 11356195, 11815618, 11858955, 11923072, 14751757, 18657515, 20001801, 23970940, 24386391, 24586253, 25082354, 25753787, 28086098, 29139553, 33348917, 33838472, 9271416, 9346241, 9346485, 9632633, 9689078]
Nfkbib: Ser19 [BEL-Large-Corpus, HPRD, KEA, PhosphoSite, REACH, phosphoELM; PMID 8657102, 9689078, 28086098, 9509763]; Ser23 [HPRD, KEA, PhosphoSite, REACH, phosphoELM; PMID 8657102, 9689078, 9278383, 28086098, 9509763]
Pfkfb3: Ser269 [PhosphoSite, REACH, RLIMS-P, SIGNOR; PMID 27585591]
Rela: Ser311 [PhosphoSite]; Ser468 [PhosphoSite, REACH, RLIMS-P, SIGNOR, Sparser, dbPTM, phosphoELM; PMID 15489227, 16046471, 23704945, 28317833, 29563809, 30223576, 30791439, 31598684, 16407239]; Ser535 [BEL-Large-Corpus, HPRD, KEA, PhosphoSite, REACH, RLIMS-P, SIGNOR, Sparser, dbPTM, phosphoELM; PMID 10521409, 12767944, 12842894, 15128824, 15485852, 15489227, 15849198, 15212693, 16135789, 17070014, 17543500, 18544167, 18701687, 19110719, 19609947, 20051109, 20410276, 21459462, 21674813, 21798539, 22212641, 22449071, 22753932, 23293603, 23704945, 25980739, 26267322, 26569329, 27329558, 27461979, 27554194, 27626700, 28737909, 29383092, 29748881, 31598684, 32765513, 33907834]
Rps3: Ser209 [PhosphoSite, REACH, SIGNOR, Sparser; PMID 21399639, 21738525, 23873783, 24613200, 25756944, 26526615, 30405005, 30428538]
Snap23: Ser95 [PhosphoSite, REACH, Sparser; PMID 18692471, 18936782, 23592986]
Tp63: Ser43 [PhosphoSite]; Ser51 [PhosphoSite]
Tsc1: Ser487 [PhosphoSite, REACH, SIGNOR, Sparser; PMID 17693255, 19188143, 20146692, 22003905, 22017429, 22264792, 22408430, 22435559, 22980037, 23144589, 23203037, 29990625, 33193709]; Ser511 [HPRD, PhosphoSite, REACH, SIGNOR, Sparser, phosphoELM; PMID 17693255, 19188143, 20146692, 21559457, 22003905, 22017429, 22264792, 22408430, 22435559, 22980037, 23144589, 23203037, 29990625, 33193709]
Ywhab: Ser132 [SIGNOR; PMID 16024783]

Enzyme: A6IW61